Tricarboxylic acid cycle in Orthonyx spaldingii

Class: Carbohydrate metabolism. Proteins placed by automatic annotation (unreviewed entries).

Sub-pathway: isocitrate from oxaloacetate
Step 2 of 2: aconitate hydratase (EC 4.2.1.3). Genes: Aco2 (ORTSPA_R12178, A0A7K8G9P0)
  citrate = D-threo-isocitrate [RHEA:10336]

Sub-pathway: succinate from succinyl-CoA (ligase route)
Step 1 of 1: succinate--CoA ligase (ADP-forming) (EC 6.2.1.5). Genes: Sucla2 (ORTSPA_R05436, A0A7K8H193)
  succinate + ATP + CoA = succinyl-CoA + ADP + phosphate [RHEA:17661]
Step 1 of 1: succinate--CoA ligase (GDP-forming) (EC 6.2.1.4). Genes: Suclg2 (ORTSPA_R13536, A0A7K8GIK2)
  GTP + succinate + CoA = succinyl-CoA + GDP + phosphate [RHEA:22120]

Sub-pathway: fumarate from succinate (eukaryal route)
Step 1 of 1: succinate dehydrogenase (EC 1.3.5.1). Genes: Sdhb (ORTSPA_R06503, A0A7K8G5M4)
  a quinone + succinate = fumarate + a quinol [RHEA:40523]
Step 1 of 1: succinate dehydrogenase (EC 1.3.5.1). Genes: Sdha (ORTSPA_R06779, A0A7K8GHC6)
  a quinone + succinate = fumarate + a quinol [RHEA:40523]
  (S)-malate + a quinone = enol-oxaloacetate + a quinol [RHEA:79831]
  (R)-malate + a quinone = enol-oxaloacetate + a quinol [RHEA:79827]
  a ubiquinone + succinate = a ubiquinol + fumarate [RHEA:13713]

Sub-pathway: (S)-malate from fumarate
Step 1 of 1: fumarate hydratase (EC 4.2.1.2). Genes: Fh (ORTSPA_R06784, A0A7K8GGX5)
  (S)-malate = fumarate + H2O [RHEA:12460]
